Heme O biosynthesis in Acinetobacter kookii

Class: Porphyrin-containing compound metabolism. Proteins placed by automatic annotation (unreviewed entries).

Sub-pathway: heme O from protoheme
Step 1 of 1: heme o synthase (EC 2.5.1.141). Genes: cyoE (SAMN05421732_101207, A0A1G6GQ46)
  heme b + (2E,6E)-farnesyl diphosphate + H2O = Fe(II)-heme o + diphosphate [RHEA:28070]
